Fatty acids biosynthesis in Sulfuritalea hydrogenivorans sk43H DSM 22779

Genome GCF_000828635.1 (Betaproteobacteria); 15 of 15 orthologous groups present.

- AccA, Acetyl-CoA carboxylase alpha subunit (COG0825; EC 6.4.1.2): SUTH_RS05200 (WP_041097602.1, 322 aa)
  hydrogencarbonate + acetyl-CoA + ATP = malonyl-CoA + ADP + phosphate + H(+)
- AccB, Biotin carboxyl carrier protein (COG0511): SUTH_RS16600 (WP_041100833.1, 148 aa)
- AccC, Biotin carboxylase (COG0439; EC 6.3.4.14): SUTH_RS16605 (WP_041102493.1, 454 aa)
  N(6)-biotinyl-L-lysyl-[protein] + hydrogencarbonate + ATP = N(6)-carboxybiotinyl-L-lysyl-[protein] + ADP + phosphate + H(+)
- AccD, Acetyl-CoA carboxylase beta subunit (COG0777; EC 6.4.1.2): SUTH_RS06480 (WP_041098013.1, 286 aa)
  hydrogencarbonate + acetyl-CoA + ATP = malonyl-CoA + ADP + phosphate + H(+)
- FabD, Malonyl CoA-acyl carrier protein transacylase (COG0331; EC 2.3.1.39): SUTH_RS10945 (WP_041099237.1, 315 aa)
  holo-[ACP] + malonyl-CoA = malonyl-[ACP] + CoA
- FabH, 3-oxoacyl-[acyl-carrier-protein] synthase III (COG0332; EC 2.3.1.41;EC 2.3.1.180): SUTH_RS10950 (WP_041102210.1, 321 aa)
  a fatty acyl-[ACP] + malonyl-[ACP] + H(+) = a 3-oxoacyl-[ACP] + holo-[ACP] + CO2; malonyl-[ACP] + acetyl-CoA + H(+) = 3-oxobutanoyl-[ACP] + CO2 + CoA
- FabG, 3-oxoacyl-[acyl-carrier-protein] reductase (COG1028; EC 1.1.1.100): SUTH_RS00925 (WP_041096374.1, 250 aa), SUTH_RS04155 (WP_084207246.1, 1079 aa), SUTH_RS04960 (WP_041097549.1, 246 aa), SUTH_RS05625 (WP_197539650.1, 255 aa), SUTH_RS08230 (WP_041098458.1, 248 aa), SUTH_RS10940 (WP_041099235.1, 248 aa), SUTH_RS12595 (WP_231851005.1, 254 aa), SUTH_RS13155 (WP_041099832.1, 246 aa), SUTH_RS13160 (WP_041099834.1, 246 aa), SUTH_RS14300 (WP_052473663.1, 300 aa), SUTH_RS15235 (WP_041100439.1, 659 aa), SUTH_RS16035 (WP_041100668.1, 259 aa)
  a (3R)-hydroxyacyl-[ACP] + NADP(+) = a 3-oxoacyl-[ACP] + NADPH + H(+)
- FabA, 3-hydroxymyristoyl/3-hydroxydecanoyl-[acyl carrier protein] dehydratase (COG0764; EC 4.2.1.59): SUTH_RS11265 (WP_197539577.1, 156 aa)
  a (3R)-hydroxyacyl-[ACP] = a (2E)-enoyl-[ACP] + H2O
- FabI, Enoyl-[acyl-carrier-protein] reductase (COG0623; EC 1.3.1.9): SUTH_RS12210 (WP_041099588.1, 266 aa)
  a 2,3-saturated acyl-[ACP] + NAD(+) = a (2E)-enoyl-[ACP] + NADH + H(+)
- FabB, 3-oxoacyl-[acyl-carrier-protein] synthase (COG0304; EC 2.3.1.41): SUTH_RS10930 (WP_041099231.1, 411 aa)
  a fatty acyl-[ACP] + malonyl-[ACP] + H(+) = a 3-oxoacyl-[ACP] + holo-[ACP] + CO2
- PaaJ, Acetyl-CoA acetyltransferase (COG0183; EC 2.3.1.9): SUTH_RS00340 (WP_041096199.1, 433 aa), SUTH_RS00435 (WP_041096227.1, 402 aa), SUTH_RS01990 (WP_041096687.1, 394 aa), SUTH_RS02650 (WP_041096886.1, 393 aa), SUTH_RS05575 (WP_041097722.1, 395 aa), SUTH_RS05630 (WP_041097741.1, 392 aa), SUTH_RS07380 (WP_041098264.1, 398 aa), SUTH_RS13985 (WP_041100093.1, 402 aa), SUTH_RS19955 (WP_231851082.1, 111 aa), SUTH_RS19960 (WP_231851083.1, 82 aa), SUTH_RS19965 (WP_052473074.1, 80 aa)
  2 acetyl-CoA = acetoacetyl-CoA + CoA
- FadB, 3-hydroxyacyl-CoA dehydrogenase (COG1250; EC 1.1.1.35): SUTH_RS00350 (WP_041096201.1, 653 aa), SUTH_RS00440 (WP_041096229.1, 720 aa), SUTH_RS03100 (WP_041097003.1, 282 aa), SUTH_RS05635 (WP_041097743.1, 697 aa), SUTH_RS07375 (WP_041098262.1, 795 aa), SUTH_RS13195 (WP_041099845.1, 512 aa)
  a (3S)-3-hydroxyacyl-CoA + NAD(+) = a 3-oxoacyl-CoA + NADH + H(+)
- CaiD, Enoyl-CoA hydratase/carnithine racemase (COG1024; EC 4.2.1.17;EC 4.2.1.149): SUTH_RS00350 (WP_041096201.1, 653 aa), SUTH_RS00415 (WP_041096221.1, 256 aa), SUTH_RS00440 (WP_041096229.1, 720 aa), SUTH_RS02655 (WP_041096888.1, 286 aa), SUTH_RS02690 (WP_041096896.1, 263 aa), SUTH_RS05635 (WP_041097743.1, 697 aa), SUTH_RS06125 (WP_041097914.1, 256 aa), SUTH_RS07375 (WP_041098262.1, 795 aa), SUTH_RS07585 (WP_041098321.1, 284 aa), SUTH_RS08160 (WP_041098434.1, 552 aa), SUTH_RS08215 (WP_041098452.1, 261 aa), SUTH_RS08225 (WP_041098456.1, 376 aa), SUTH_RS08545 (WP_041098567.1, 264 aa), SUTH_RS10025 (WP_041098985.1, 581 aa), SUTH_RS10290 (WP_041099045.1, 268 aa), SUTH_RS11560 (WP_041099407.1, 260 aa), SUTH_RS11590 (WP_041099415.1, 270 aa), SUTH_RS11865 (WP_052473583.1, 256 aa), SUTH_RS13975 (WP_041100091.1, 262 aa), SUTH_RS14315 (WP_193789300.1, 264 aa), SUTH_RS15075 (WP_041100391.1, 258 aa), SUTH_RS17705 (WP_041101151.1, 258 aa)
  (1) a 4-saturated-(3S)-3-hydroxyacyl-CoA = a (3E)-enoyl-CoA + H2O. (2) a (3S)-3-hydroxyacyl-CoA = a (2E)-enoyl-CoA + H2O; (R)-carnitinyl-CoA = crotonobetainyl-CoA + H2O
- CaiA, Acyl-CoA dehydrogenase (COG1960; EC 1.3.99.-): SUTH_RS00215 (WP_041096163.1, 388 aa), SUTH_RS00425 (WP_041096225.1, 551 aa), SUTH_RS00430 (WP_231851071.1, 392 aa), SUTH_RS02630 (WP_041096878.1, 388 aa), SUTH_RS02660 (WP_041096890.1, 379 aa), SUTH_RS05600 (WP_041097728.1, 407 aa), SUTH_RS06135 (WP_041097918.1, 595 aa), SUTH_RS07370 (WP_041098260.1, 596 aa), SUTH_RS07400 (WP_041098271.1, 596 aa), SUTH_RS07590 (WP_041098322.1, 396 aa), SUTH_RS08235 (WP_041098459.1, 394 aa), SUTH_RS11545 (WP_041099402.1, 402 aa), SUTH_RS11550 (WP_041099403.1, 374 aa), SUTH_RS11555 (WP_041099405.1, 598 aa), SUTH_RS11640 (WP_041099424.1, 384 aa), SUTH_RS11645 (WP_041099426.1, 361 aa), SUTH_RS14310 (WP_041100191.1, 383 aa)
- AcpP, Acyl carrier protein (COG0236): SUTH_RS04955 (WP_041097547.1, 79 aa), SUTH_RS08550 (WP_041098570.1, 934 aa), SUTH_RS10935 (WP_041099233.1, 79 aa), SUTH_RS14840 (WP_041100339.1, 83 aa)
